Organism: Coptotermes formosanus. Proteins placed by automatic annotation (unreviewed entries).

Sub-pathway: 5-phospho-alpha-D-ribose 1-diphosphate from D-ribose 5-phosphate (route I)
Step 1 of 1: ribose-phosphate diphosphokinase (EC 2.7.6.1). Genes: Cfor_04758 (A0A6L2PJ99)
  D-ribose 5-phosphate + ATP = 5-phospho-alpha-D-ribose 1-diphosphate + AMP + H(+) [RHEA:15609]

Pathway: 5-phospho-alpha-D-ribose 1-diphosphate biosynthesis (metabolic intermediate biosynthesis) in Coptotermes formosanus.
